Organism: Olea europaea
Source: MapMan bin assignment (PLAZA 5.0)

Genes assigned to this bin (1):
- Oeu005702.1

MapMan bin: Photosynthesis > photorespiration > hydroxypyruvate reductase activities > peroxisomal hydroxypyruvate reductase (HPR1)
Identifier: 1.3.6.1
Parent bin: Photosynthesis > photorespiration > hydroxypyruvate reductase activities
